Coenzyme metabolism > FMN/FAD biosynthesis > bifunctional GTP cyclohydrolase II (RibA) and DHBP synthase (RibB)
Aquilegia oxysepala, MapMan bin assignment (PLAZA 5.0)

Identifier: 7.10.3
Parent bin: Coenzyme metabolism > FMN/FAD biosynthesis

Genes assigned to this bin (1):
- Aqoxy6G00710
